A KEGG organism pathway
Organism: Apteryx rowi (Okarito brown kiwi) (Eukaryotes > Animals > Birds > Palaeognathae)
The steps and any description are KEGG's general ones. This genome's genes are matched to them by orthology.

## Genes
112977441: U1 spliceosomal RNA [K14276]
112972957: U1 spliceosomal RNA [K14276]
112968126: U2 spliceosomal RNA [K14277]
112961133: U2 spliceosomal RNA [K14277]
112965273: U2 spliceosomal RNA [K14277]
112970674: U4 spliceosomal RNA [K14278]
112970675: U4 spliceosomal RNA [K14278]
112976089: U5 spliceosomal RNA [K14279]
112965677: U6 spliceosomal RNA [K14280]
DDX46 (112964917): probable ATP-dependent RNA helicase DDX46 [K12811; EC 5.6.2.7]
112964168: pre-mRNA-splicing factor ATP-dependent RNA helicase DHX16-like [K12813; EC 5.6.2.6]
DHX38 (112973334): pre-mRNA-splicing factor ATP-dependent RNA helicase PRP16 isoform X1 [K12815; EC 5.6.2.6]
CDC40 (112977040): pre-mRNA-processing factor 17 isoform X1 [K12816]
PRPF18 (112978070): pre-mRNA-splicing factor 18 [K12817]
DHX8 (112968739): ATP-dependent RNA helicase DHX8 isoform X1 [K12818; EC 5.6.2.6]
SLU7 (112978152): pre-mRNA-splicing factor SLU7 isoform X1 [K12819]
DHX15 (112968640): pre-mRNA-splicing factor ATP-dependent RNA helicase DHX15 [K12820; EC 5.6.2.6]
SNRPB (112962078): small nuclear ribonucleoprotein-associated proteins B and B' [K11086]
SNRPD1 (112978352): small nuclear ribonucleoprotein Sm D1 isoform X1 [K11087]
SNRPD3 (112970627): small nuclear ribonucleoprotein Sm D3 [K11088]
SNRPE (112971651): small nuclear ribonucleoprotein E [K11097]
SNRPF (112966199): small nuclear ribonucleoprotein F [K11098]
SNRPG (112973666): small nuclear ribonucleoprotein G isoform X1 [K11099]
SNRPA (112961612): U1 small nuclear ribonucleoprotein A [K11091]
SNRPC (112961489): U1 small nuclear ribonucleoprotein C [K11095]
PRPF40A (112962271): pre-mRNA-processing factor 40 homolog A isoform X1 [K12821]
RBM25 (112972360): RNA-binding protein 25 isoform X1 [K12822]
DDX5 (112966934): probable ATP-dependent RNA helicase DDX5 isoform X1 [K12823; EC 5.6.2.7]
TCERG1 (112964778): transcription elongation regulator 1 isoform X1 [K12824]
FUS (112965812): RNA-binding protein FUS [K13098]
SNRPA1 (112969847): U2 small nuclear ribonucleoprotein A' [K11092]
SNRPB2 (112961094): U2 small nuclear ribonucleoprotein B'' [K11094]
SF3A1 (112971292): splicing factor 3A subunit 1 isoform X1 [K12825]
SF3A2 (112971265): splicing factor 3A subunit 2 [K12826]
SF3A3 (112975677): splicing factor 3A subunit 3 [K12827]
SF3B1 (112973599): splicing factor 3B subunit 1 isoform X1 [K12828]
SF3B2 (112964618): splicing factor 3B subunit 2 [K12829]
SF3B3 (112976871): splicing factor 3B subunit 3 [K12830]
SF3B4 (112975538): splicing factor 3B subunit 4 [K12831]
SF3B5 (112966417): splicing factor 3B subunit 5 [K12832]
SF3B6 (112967199): splicing factor 3B subunit 6 [K12833]
PHF5A (112965744): PHD finger-like domain-containing protein 5A isoform X1 [K12834]
DDX42 (112962769): ATP-dependent RNA helicase DDX42 [K12835; EC 5.6.2.7]
U2AF1 (112968436): splicing factor U2AF 35 kDa subunit isoform X1 [K12836]
PUF60 (112976767): poly(U)-binding-splicing factor PUF60 isoform X1 [K12838]
SMNDC1 (112967912): survival of motor neuron-related-splicing factor 30 isoform X1 [K12839]
RBM17 (112978071): splicing factor 45 isoform X1 [K12840]
CHERP (112966762): calcium homeostasis endoplasmic reticulum protein isoform X1 [K12841]
U2SURP (112976100): U2 snRNP-associated SURP motif-containing protein isoform X1 [K12842]
RP9 (112967448): retinitis pigmentosa 9 protein [K19604]
LSM3 (112976600): U6 snRNA-associated Sm-like protein LSm3 [K12622]
LSM4 (112966752): U6 snRNA-associated Sm-like protein LSm4 [K12623]
LSM5 (112967440): U6 snRNA-associated Sm-like protein LSm5 isoform X1 [K12624]
LSM6 (112976367): U6 snRNA-associated Sm-like protein LSm6 [K12625]
LSM7 (112967605): U6 snRNA-associated Sm-like protein LSm7 [K12626]
LSM8 (112965494): LSM8 homolog, U6 small nuclear RNA associated isoform X1 [K12627]
PRPF3 (112975516): U4/U6 small nuclear ribonucleoprotein Prp3 isoform X1 [K12843]
PRPF4 (112963090): U4/U6 small nuclear ribonucleoprotein Prp4 isoform X1 [K12662]
PPIH (112966860): peptidyl-prolyl cis-trans isomerase H isoform X1 [K09567; EC 5.2.1.8]
PRPF31 (112965144): U4/U6 small nuclear ribonucleoprotein Prp31 [K12844]
SNU13 (112967710): NHP2-like protein 1 [K12845]
USP39 (112961653): U4/U6.U5 tri-snRNP-associated protein 2 [K12847]
ZMAT2 (112967108): zinc finger matrin-type protein 2 [K12848]
PRPF38A (112975924): pre-mRNA-splicing factor 38A isoform X1 [K12849]
PRPF38B (112976531): pre-mRNA-splicing factor 38B isoform X1 [K12850]
EFTUD2 (112971111): 116 kDa U5 small nuclear ribonucleoprotein component [K12852]
SNRNP200 (112975323): U5 small nuclear ribonucleoprotein 200 kDa helicase [K12854; EC 5.6.2.6]
PRPF6 (112969712): pre-mRNA-processing factor 6 [K12855]
PRPF8 (112960678): pre-mRNA-processing-splicing factor 8 [K12856]
SNRNP40 (112971180): U5 small nuclear ribonucleoprotein 40 kDa protein [K12857]
DDX23 (112960857): probable ATP-dependent RNA helicase DDX23 isoform X1 [K12858; EC 5.6.2.7]
TXNL4A (112972785): thioredoxin-like protein 4A isoform X1 [K12859]
PRPF19 (112960832): pre-mRNA-processing factor 19 [K10599; EC 2.3.2.27]
CDC5L (112962867): cell division cycle 5-like protein [K12860]
BCAS2 (112971637): pre-mRNA-splicing factor SPF27 [K12861]
PLRG1 (112976702): pleiotropic regulator 1 [K12862]
CWC15 (112967829): spliceosome-associated protein CWC15 homolog [K12863]
CTNNBL1 (112961336): beta-catenin-like protein 1 isoform X1 [K12864]
112971144: heat shock 70 kDa protein-like [K03283]
HSPA8 (112968915): heat shock cognate 71 kDa protein [K03283]
WBP11 (112971055): WW domain-binding protein 11 [K12866]
SNW1 (112961728): SNW domain-containing protein 1 [K06063]
112964651: pre-mRNA-splicing factor SYF1-like [K12867]
SYF2 (112964415): pre-mRNA-splicing factor SYF2 [K12868]
CRNKL1 (112963289): crooked neck-like protein 1 [K12869]
ISY1 (112966390): pre-mRNA-splicing factor ISY1 homolog isoform X1 [K12870]
PPIL1 (112974901): peptidyl-prolyl cis-trans isomerase-like 1 [K12733; EC 5.2.1.8]
PPIE (112964452): peptidyl-prolyl cis-trans isomerase E isoform X1 [K09564; EC 5.2.1.8]
CCDC12 (112977383): coiled-coil domain-containing protein 12 isoform X1 [K12871]
RBM22 (112978173): pre-mRNA-splicing factor RBM22 [K12872]
BUD31 (112974248): protein BUD31 homolog [K12873]
AQR (112970903): RNA helicase aquarius isoform X1 [K12874]
EIF4A3 (112973157): eukaryotic initiation factor 4A-III [K13025; EC 5.6.2.7]
RBM8A (112975534): RNA-binding protein 8A [K12876]
MAGOH (112976075): protein mago nashi homolog [K12877]
THOC1 (112962469): THO complex subunit 1 isoform X1 [K12878]
THOC2 (112977296): THO complex subunit 2 isoform X1 [K12879]
THOC3 (112964961): THO complex subunit 3 [K12880]
ALYREF (112974795): THO complex subunit 4 [K12881]
NCBP1 (112975302): nuclear cap-binding protein subunit 1 isoform X1 [K12882]
112966284: nuclear cap-binding protein subunit 2 [K12883]
NCBP2 (112962153): nuclear cap-binding protein subunit 2 [K12883]
HNRNPA1 (112964125): heterogeneous nuclear ribonucleoprotein A1 [K12741]
HNRNPA3 (112970932): heterogeneous nuclear ribonucleoprotein A3 isoform X1 [K12741]
HNRNPC (112961335): heterogeneous nuclear ribonucleoproteins C1/C2 isoform X1 [K12884]
RBMX (112974079): RNA-binding motif protein, X chromosome [K12885]
HNRNPK (112976801): heterogeneous nuclear ribonucleoprotein K isoform X1 [K12886]
HNRNPM (112967588): heterogeneous nuclear ribonucleoprotein M isoform X1 [K12887]
HNRNPU (112973979): heterogeneous nuclear ribonucleoprotein U [K12888]
SRSF1 (112973544): serine/arginine-rich splicing factor 1 [K12890]
SRSF2 (112977707): serine/arginine-rich splicing factor 2 [K12891]
SRSF3 (112961448): serine/arginine-rich splicing factor 3 [K12892]
SRSF4 (112971162): serine/arginine-rich splicing factor 4 isoform X1 [K12893]
SRSF6 (112968461): serine/arginine-rich splicing factor 6 isoform X1 [K12893]
112963660: serine/arginine-rich splicing factor 5-like isoform X1 [K12893]
SRSF5 (112963667): serine/arginine-rich splicing factor 5 isoform X1 [K12893]
SRSF7 (112973160): serine/arginine-rich splicing factor 7 isoform X1 [K12896]
TRA2B (112969644): transformer-2 protein homolog beta isoform X1 [K12897]
TRA2A (112974170): transformer-2 protein homolog alpha isoform X1 [K12897]
SRSF10 (112964389): serine/arginine-rich splicing factor 10 isoform X1 [K12900]

This pathway is Spliceosome - Apteryx rowi (Okarito brown kiwi).
KEGG pathway arow03040
Class: Genetic Information Processing > Transcription

After transcription, eukaryotic mRNA precursors contain protein-coding exons and noncoding introns. In the following splicing, introns are excised and exons are joined by a macromolecular complex, the spliceosome. The standard spliceosome is made up of five small nuclear ribonucleoproteins (snRNPs), U1, U2, U4, U5, and U6 snRNPs, and several spliceosome-associated proteins (SAPs). Spliceosomes are not a simple stable complex, but a dynamic family of particles that assemble on the mRNA precursor and help fold it into a conformation that allows transesterification to proceed. Various spliceosome forms (e.g. A-, B- and C-complexes) have been identified.
